Organism: Marinitenerispora sediminis. Proteins placed by automatic annotation (unreviewed entries).

Member: UDP-glucose--hexose-1-phosphate uridylyltransferase (EC 2.7.7.12). Genes: galT (DEF24_15415, A0A368T3U5)
  alpha-D-galactose 1-phosphate + UDP-alpha-D-glucose = alpha-D-glucose 1-phosphate + UDP-alpha-D-galactose [RHEA:13989]
Member: UDP-glucose 4-epimerase (EC 5.1.3.2). Genes: galE (DEF24_15410, A0A368T3J6), galE (DEF24_13725, A0A368T4F8)
  UDP-alpha-D-glucose = UDP-alpha-D-galactose [RHEA:22168]

Pathway: galactose metabolism (carbohydrate metabolism) in Marinitenerispora sediminis.
